RNA polymerase - Prevotella multiformis
KEGG pathway pmuf03020
Organism: Prevotella multiformis (Prokaryotes > Bacteria > Bacteroidota > Prevotella)
Derived from the reference map by orthology, which does not show that the pathway is active here.
Only part of this genome's gene assignments is listed here.
Class: Genetic Information Processing > Transcription

[Genes]
  J4864_03660: DNA-directed RNA polymerase subunit alpha [K03040; EC 2.7.7.6]
  rpoB (J4864_03855): DNA-directed RNA polymerase subunit beta [K03043; EC 2.7.7.6]
  rpoC (J4864_03850): DNA-directed RNA polymerase subunit beta' [K03046; EC 2.7.7.6]
